# Ascorbate and aldarate metabolism - Staphylococcus hyicus
KEGG pathway shu00053
Organism: Staphylococcus hyicus (Prokaryotes > Bacteria > Bacilli > Staphylococcus)
Derived from the reference map by orthology, which does not show that the pathway is active here.
Class: Metabolism > Carbohydrate metabolism

[Reactions]
  beta-D-Glucuronoside => D-Glucuronate. H2O + beta-D-Glucuronoside <=> D-Glucuronate + Alcohol (R01478, EC 3.2.1.31). Catalysed by beta-glucuronidase: SHYC_01035.
  Ascorbate => L-Ascorbate 6-phosphate. Protein N(pi)-phospho-L-histidine + Ascorbate <=> Protein histidine + L-Ascorbate 6-phosphate (R07671, EC 2.7.1.194). Catalysed by ascorbate PTS system EIIA or EIIAB component: SHYC_01300; ascorbate PTS system EIIB component: SHYC_01305; ascorbate PTS system EIIC component: SHYC_01310.
  D-Glucuronolactone <=> D-Glucarate. D-Glucuronolactone + NAD+ + 2 H2O <=> D-Glucarate + NADH + H+ (R02957, EC 1.2.1.3). Catalysed by aldehyde dehydrogenase (NAD+): aldA (SHYC_02410), SHYC_03670.
  2,5-Dioxopentanoate <=> 2-Oxoglutarate. 2,5-Dioxopentanoate + NADP+ + H2O <=> 2-Oxoglutarate + NADPH + H+ (R00264, EC 1.2.1.3). Catalysed by aldehyde dehydrogenase (NAD+): aldA, SHYC_03670.

[Compounds on the reference map, across all species]
Pyruvate; 2-Oxoglutarate; UDP-glucose; Ascorbate; GDP-mannose; myo-Inositol; UDP-glucuronate; D-Glucuronate; D-Arabinose; D-Xylulose 5-phosphate; L-Arabinose; D-Galacturonate; 2,5-Dioxopentanoate; L-Arabinonate; D-Tagaturonate; UDP-D-galacturonate; 3-Dehydro-L-gulonate; D-Arabinono-1,4-lactone; 5-Dehydro-4-deoxy-D-glucarate; 2-Dehydro-3-deoxy-L-arabinonate; L-Gulonate; D-Glucarate; D-Arabinonate; D-Galactarate; L-Gulono-1,4-lactone; Monodehydroascorbate; L-Ribulose 5-phosphate; L-Arabinono-1,4-lactone; L-Galactono-1,4-lactone; 2-Hydroxy-3-oxopropanoate; Threonate; L-Galactose; GDP-L-galactose; D-Glucuronolactone; beta-D-Glucuronoside; 3-Dehydro-L-threonate; L-xylo-Hexulonolactone; L-Xylulose 5-phosphate; 2-Dehydro-3-deoxy-D-xylonate; 2-Dehydro-3-deoxy-D-glucarate; 1-Phospho-alpha-D-galacturonate; (4R,5S)-4,5,6-Trihydroxy-2,3-dioxohexanoate; D-Glucuronate 1-phosphate; L-Xylonate; L-Lyxonate; Dehydroascorbate; Dehydro-D-arabinono-1,4-lactone; 3-Dehydro-L-gulonate 6-phosphate; L-Gulose; L-Gulose 1-phosphate; GDP-L-gulose; beta-L-Galactose 1-phosphate; L-Galactonate; L-Ascorbate 6-phosphate; D-Galactaro-1,5-lactone; D-Galactaro-1,4-lactone; L-Galactono-1,5-lactone

[Related pathways]
  Citrate cycle (TCA cycle); Pentose and glucuronate interconversions; Fructose and mannose metabolism; Amino sugar and nucleotide sugar metabolism; Glyoxylate and dicarboxylate metabolism
